Organism: Sequoiadendron giganteum
Source: MapMan bin assignment (PLAZA 5.0)

Xyloglucan (31):
SEGI_01782, SEGI_02551, SEGI_03201, SEGI_03678, SEGI_03881, SEGI_05111, SEGI_05644, SEGI_06172, SEGI_07183, SEGI_07708, SEGI_08298, SEGI_09307, SEGI_10542, SEGI_10960, SEGI_11137, SEGI_11873, SEGI_12497, SEGI_13283, SEGI_19162, SEGI_24031, SEGI_26818, SEGI_28691, SEGI_31882, SEGI_34462, SEGI_34637,
SEGI_36893, SEGI_38974, SEGI_39044, SEGI_39838, SEGI_39844, SEGI_41428

Xylan (21):
SEGI_00351, SEGI_03377, SEGI_05954, SEGI_10835, SEGI_12174, SEGI_13468, SEGI_16062, SEGI_16513, SEGI_18857, SEGI_20144, SEGI_23771, SEGI_24165, SEGI_25832, SEGI_26189, SEGI_35989, SEGI_36414, SEGI_37194, SEGI_37435, SEGI_38190, SEGI_39875, SEGI_40680

Heteromannan (20):
SEGI_01324, SEGI_02446, SEGI_05354, SEGI_05438, SEGI_10299, SEGI_10755, SEGI_11532, SEGI_11736, SEGI_18692, SEGI_24496, SEGI_25447, SEGI_26949, SEGI_27549, SEGI_27644, SEGI_30755, SEGI_32550, SEGI_34296, SEGI_34900, SEGI_36902, SEGI_41434

Arabinogalactan (11):
SEGI_02615, SEGI_33073, SEGI_41387, SEGI_19620, SEGI_02522, SEGI_26895, SEGI_27719, SEGI_11939, SEGI_07044, SEGI_30923, SEGI_12623

MapMan bin: Cell wall organisation > hemicellulose
Identifier: 21.2
Parent bin: Cell wall organisation
Child terms with annotated genes: Cell wall organisation > hemicellulose > xyloglucan (31); Cell wall organisation > hemicellulose > xylan (21); Cell wall organisation > hemicellulose > heteromannan (20); Cell wall organisation > hemicellulose > arabinogalactan (11)
